A KEGG organism pathway
Organism: Defluviicoccus vanus (Prokaryotes > Bacteria > Alphaproteobacteria > Defluviicoccus)
Projected from a reference pathway through KEGG orthologs, so not all of it need apply to this organism.

Reaction sequence 1:
1. Phosphoenolpyruvate + D-Erythrose 4-phosphate => 2-Dehydro-3-deoxy-D-arabino-heptonate 7-phosphate. Phosphoenolpyruvate + D-Erythrose 4-phosphate + H2O <=> 2-Dehydro-3-deoxy-D-arabino-heptonate 7-phosphate + Orthophosphate (R01826, EC 2.5.1.54). Catalysed by 3-deoxy-7-phosphoheptulonate synthase: HQ394_03475.
2. 2-Dehydro-3-deoxy-D-arabino-heptonate 7-phosphate => 3-Dehydroquinate. 2-Dehydro-3-deoxy-D-arabino-heptonate 7-phosphate <=> 3-Dehydroquinate + Orthophosphate (R03083, EC 4.2.3.4). Catalysed by 3-dehydroquinate synthase: HQ394_00970, HQ394_08710.
3. 3-Dehydroquinate <=> 3-Dehydroshikimate. 3-Dehydroquinate <=> 3-Dehydroshikimate + H2O (R03084, EC 4.2.1.10). Catalysed by 3-dehydroquinate dehydratase II: aroQ (HQ394_01430).
4. 3-Dehydroshikimate <=> Shikimate. Shikimate + NADP+ <=> 3-Dehydroshikimate + NADPH + H+ (R02413, EC 1.1.1.25). Catalysed by shikimate dehydrogenase: HQ394_06265, HQ394_10465.
5. Shikimate => Shikimate 3-phosphate. ATP + Shikimate <=> ADP + Shikimate 3-phosphate (R02412, EC 2.7.1.71). Catalysed by shikimate kinase: HQ394_08705.
6. Shikimate 3-phosphate <=> 5-O-(1-Carboxyvinyl)-3-phosphoshikimate. Phosphoenolpyruvate + Shikimate 3-phosphate <=> Orthophosphate + 5-O-(1-Carboxyvinyl)-3-phosphoshikimate (R03460, EC 2.5.1.19). Catalysed by 3-phosphoshikimate 1-carboxyvinyltransferase: aroA (HQ394_16420).
7. 5-O-(1-Carboxyvinyl)-3-phosphoshikimate => Chorismate. 5-O-(1-Carboxyvinyl)-3-phosphoshikimate <=> Chorismate + Orthophosphate (R01714, EC 4.2.3.5). Catalysed by chorismate synthase: aroC (HQ394_17435).

Reaction sequence 2 (genes listed for only part of it):
1. Chorismate => Anthranilate. Chorismate + Ammonia <=> Anthranilate + Pyruvate + H2O (R00985, EC 4.1.3.27). Catalysed by anthranilate synthase component I: trpE (HQ394_01585); anthranilate synthase/phosphoribosyltransferase: HQ394_04655. Alternatively: Chorismate + L-Glutamine <=> Anthranilate + Pyruvate + L-Glutamate (R00986, EC 4.1.3.27). Catalysed by anthranilate synthase component I: trpE; anthranilate synthase/phosphoribosyltransferase: HQ394_04655.
2. Anthranilate <=> N-(5-Phospho-D-ribosyl)anthranilate. N-(5-Phospho-D-ribosyl)anthranilate + Diphosphate <=> Anthranilate + 5-Phospho-alpha-D-ribose 1-diphosphate (R01073, EC 2.4.2.18). Catalysed by anthranilate synthase/phosphoribosyltransferase: HQ394_04655.
3. N-(5-Phospho-D-ribosyl)anthranilate <=> 1-(2-Carboxyphenylamino)-1-deoxy-D-ribulose 5-phosphate (R03509, EC 5.3.1.24). Catalysed by phosphoribosylanthranilate isomerase: HQ394_04785.
4. 1-(2-Carboxyphenylamino)-1-deoxy-D-ribulose 5-phosphate <=> Indoleglycerol phosphate. Reaction R03508. No gene is listed for this step.
5. Indoleglycerol phosphate <=> L-Tryptophan. L-Serine + Indoleglycerol phosphate <=> L-Tryptophan + D-Glyceraldehyde 3-phosphate + H2O (R02722, EC 4.2.1.20). Catalysed by tryptophan synthase alpha chain: HQ394_04775; tryptophan synthase beta chain: trpB (HQ394_04780).

Reaction sequence 3 (genes listed for only part of it):
1. Chorismate <=> Prephenate (R01715, EC 5.4.99.5). Catalysed by chorismate mutase / prephenate dehydratase: HQ394_03405.
2. Prephenate => L-Arogenate. Reaction R01731. No gene is listed for this step.
3. L-Arogenate => L-Tyrosine. L-Arogenate + NAD+ <=> L-Tyrosine + CO2 + NADH + H+ (R00732, EC 1.3.1.43). Catalysed by cyclohexadieny/prephenate dehydrogenase: HQ394_03415.

Further reactions:
- Prephenate => Phenylpyruvate. Prephenate <=> Phenylpyruvate + H2O + CO2 (R01373, EC 4.2.1.51). Catalysed by prephenate dehydratase: HQ394_03045; chorismate mutase / prephenate dehydratase: HQ394_03405.
- Phenylpyruvate <=> L-Phenylalanine. L-Phenylalanine + 2-Oxoglutarate <=> Phenylpyruvate + L-Glutamate (R00694, EC 2.6.1.1, 2.6.1.9). Catalysed by aspartate aminotransferase: HQ394_10585; histidinol-phosphate aminotransferase: HQ394_03410.
- Prephenate <=> 3-(4-Hydroxyphenyl)pyruvate. Prephenate + NAD+ <=> 3-(4-Hydroxyphenyl)pyruvate + CO2 + NADH + H+ (R01728, EC 1.3.1.12). Catalysed by cyclohexadieny/prephenate dehydrogenase: HQ394_03415.
- 3-(4-Hydroxyphenyl)pyruvate <=> L-Tyrosine. L-Tyrosine + 2-Oxoglutarate <=> 3-(4-Hydroxyphenyl)pyruvate + L-Glutamate (R00734, EC 2.6.1.1, 2.6.1.9). Catalysed by aspartate aminotransferase: HQ394_10585; histidinol-phosphate aminotransferase: HQ394_03410.
- L-Arogenate => L-Phenylalanine. L-Arogenate <=> L-Phenylalanine + H2O + CO2 (R00691, EC 4.2.1.51). Catalysed by prephenate dehydratase: HQ394_03045; chorismate mutase / prephenate dehydratase: HQ394_03405.
- Chorismate => 3-Hydroxybenzoate. Chorismate <=> 3-Hydroxybenzoate + Pyruvate (R10597, EC 4.1.3.45). Catalysed by chorismate lyase / 3-hydroxybenzoate synthase: HQ394_00740.
- Indoleglycerol phosphate <=> Indole. Indoleglycerol phosphate <=> Indole + D-Glyceraldehyde 3-phosphate (R02340, EC 4.2.1.20). Catalysed by tryptophan synthase alpha chain: HQ394_04775; tryptophan synthase beta chain: trpB.
- Indole => L-Tryptophan. L-Serine + Indole <=> L-Tryptophan + H2O (R00674, EC 4.2.1.20). Catalysed by tryptophan synthase alpha chain: HQ394_04775; tryptophan synthase beta chain: trpB.

The pathway described above: Phenylalanine, tyrosine and tryptophan biosynthesis - Defluviicoccus vanus
KEGG pathway dvn00400
Class: Metabolism > Amino acid metabolism

Modules complete in this genome:
- Shikimate pathway, phosphoenolpyruvate + erythrose-4P => chorismate (M00022)
